# Folate biosynthesis - Thermobifida halotolerans
KEGG pathway thao00790
Organism: Thermobifida halotolerans (Prokaryotes > Bacteria > Actinomycetota > Thermobifida)
The steps and any description are KEGG's general ones. This genome's genes are matched to them by orthology.
Class: Metabolism > Metabolism of cofactors and vitamins

## Tetrahydrofolate biosynthesis, GTP => THF (module M00126, partly present)
Step 1: GTP => Formamidopyrimidine nucleoside triphosphate. GTP + H2O <=> Formamidopyrimidine nucleoside triphosphate (R00428, EC 3.5.4.16). Catalysed by GTP cyclohydrolase IA: folE (NI17_018330).
Step 2: Formamidopyrimidine nucleoside triphosphate => 2,5-Diaminopyrimidine nucleoside triphosphate. Formamidopyrimidine nucleoside triphosphate + H2O <=> 2,5-Diaminopyrimidine nucleoside triphosphate + Formate (R05046, EC 3.5.4.16). Catalysed by GTP cyclohydrolase IA: folE.
Step 3: 2,5-Diaminopyrimidine nucleoside triphosphate <=> 2,5-Diamino-6-(5'-triphosphoryl-3',4'-trihydroxy-2'-oxopentyl)-amino-4-oxopyrimidine (R05048, EC 3.5.4.16). Catalysed by GTP cyclohydrolase IA: folE.
Step 4: 2,5-Diamino-6-(5'-triphosphoryl-3',4'-trihydroxy-2'-oxopentyl)-amino-4-oxopyrimidine => 7,8-Dihydroneopterin 3'-triphosphate. 7,8-Dihydroneopterin 3'-triphosphate + H2O <=> 2,5-Diamino-6-(5'-triphosphoryl-3',4'-trihydroxy-2'-oxopentyl)-amino-4-oxopyrimidine (R04639, EC 3.5.4.16). Catalysed by GTP cyclohydrolase IA: folE.
Step 5: 7,8-Dihydroneopterin 3'-triphosphate => Dihydroneopterin phosphate. Reaction R04638. No gene is listed for this step.
Step 6: Dihydroneopterin phosphate => 7,8-Dihydroneopterin. Reaction R04621. No gene is listed for this step.
* Alternative to steps 5-6: 7,8-Dihydroneopterin 3'-triphosphate => 7,8-Dihydroneopterin. 7,8-Dihydroneopterin 3'-triphosphate + 3 H2O <=> 7,8-Dihydroneopterin + 3 Orthophosphate (R04620, EC 3.1.3.1). Catalysed by alkaline phosphatase D: NI17_004135.
Step 7: 7,8-Dihydroneopterin => 6-(Hydroxymethyl)-7,8-dihydropterin. 7,8-Dihydroneopterin <=> Glycolaldehyde + 6-(Hydroxymethyl)-7,8-dihydropterin (R03504, EC 4.1.2.25). Catalysed by 7,8-dihydroneopterin aldolase/epimerase/oxygenase: folB (NI17_018315).
Step 8: 6-(Hydroxymethyl)-7,8-dihydropterin => 6-Hydroxymethyl-7,8-dihydropterin diphosphate. ATP + 6-(Hydroxymethyl)-7,8-dihydropterin <=> AMP + 6-Hydroxymethyl-7,8-dihydropterin diphosphate (R03503, EC 2.7.6.3). Catalysed by 2-amino-4-hydroxy-6-hydroxymethyldihydropteridine diphosphokinase: folK (NI17_018310), NI17_006015.
Step 9: From the product of step 7: 6-(Hydroxymethyl)-7,8-dihydropterin => Dihydropteroate. 6-(Hydroxymethyl)-7,8-dihydropterin + 4-Aminobenzoate <=> Dihydropteroate + H2O (R03066, EC 2.5.1.15). Catalysed by dihydropteroate synthase: folP (NI17_018325), folP (NI17_004185).
Step 10: From the product of step 8: 6-Hydroxymethyl-7,8-dihydropterin diphosphate => Dihydropteroate. 6-Hydroxymethyl-7,8-dihydropterin diphosphate + 4-Aminobenzoate <=> Diphosphate + Dihydropteroate (R03067, EC 2.5.1.15). Catalysed by dihydropteroate synthase: folP.
Step 11: Dihydropteroate => Dihydrofolate. ATP + Dihydropteroate + L-Glutamate <=> ADP + Orthophosphate + Dihydrofolate (R02237, EC 6.3.2.12, 6.3.2.17). Catalysed by dihydrofolate synthase / folylpolyglutamate synthase: NI17_013585.
Step 12: Dihydrofolate <=> Tetrahydrofolate. Reaction R00936 or R00939. No gene is listed for this step.

## PreQ1 biosynthesis, GTP => 7-Aminomethyl-7-deazaguanine (module M00988, partly present)
Step 1: GTP => Formamidopyrimidine nucleoside triphosphate. Reaction R00428 (folE), as in step 1 of module M00126.
Step 2: Formamidopyrimidine nucleoside triphosphate => 2,5-Diaminopyrimidine nucleoside triphosphate. Reaction R05046 (folE), as in step 2 of module M00126.
Step 3: 2,5-Diaminopyrimidine nucleoside triphosphate => 2,5-Diamino-6-(5'-triphosphoryl-3',4'-trihydroxy-2'-oxopentyl)-amino-4-oxopyrimidine. Reaction R05048 (folE), as in step 3 of module M00126.
Step 4: 2,5-Diamino-6-(5'-triphosphoryl-3',4'-trihydroxy-2'-oxopentyl)-amino-4-oxopyrimidine => 7,8-Dihydroneopterin 3'-triphosphate. Reaction R04639 (folE), as in step 4 of module M00126.
Step 5: 7,8-Dihydroneopterin 3'-triphosphate => 6-Carboxy-5,6,7,8-tetrahydropterin. 7,8-Dihydroneopterin 3'-triphosphate + H2O <=> 6-Carboxy-5,6,7,8-tetrahydropterin + Acetaldehyde + Triphosphate (R09959, EC 4.1.2.50). Catalysed by 6-pyruvoyltetrahydropterin/6-carboxytetrahydropterin synthase: queD (NI17_008070).
Step 6: 6-Carboxy-5,6,7,8-tetrahydropterin => 7-Carboxy-7-carbaguanine. 6-Carboxy-5,6,7,8-tetrahydropterin <=> 7-Carboxy-7-carbaguanine + Ammonia (R10002, EC 4.3.99.3). Catalysed by 7-carboxy-7-deazaguanine synthase: queE (NI17_008065).
Step 7: 7-Carboxy-7-carbaguanine => 7-Cyano-7-carbaguanine. 2 ATP + Ammonia + 7-Carboxy-7-carbaguanine <=> 2 AMP + 2 Diphosphate + 7-Cyano-7-carbaguanine (R09978, EC 6.3.4.20). Catalysed by 7-cyano-7-deazaguanine synthase: queC (NI17_008060).
Step 8: 7-Cyano-7-carbaguanine => 7-Aminomethyl-7-carbaguanine. Reaction R07605. No gene is listed for this step.

## Molybdenum cofactor biosynthesis, GTP => molybdenum cofactor (module M00880, partly present)
Step 1: GTP => (8S)-3',8-Cyclo-7,8-dihydroguanosine 5'-triphosphate. GTP + S-Adenosyl-L-methionine + Reduced acceptor <=> (8S)-3',8-Cyclo-7,8-dihydroguanosine 5'-triphosphate + 5'-Deoxyadenosine + L-Methionine + Acceptor (R09394, EC 4.1.99.22). Catalysed by GTP 3',8-cyclase: moaA (NI17_004350).
Step 2: (8S)-3',8-Cyclo-7,8-dihydroguanosine 5'-triphosphate => Precursor Z. (8S)-3',8-Cyclo-7,8-dihydroguanosine 5'-triphosphate + H2O <=> Precursor Z + Diphosphate (R11372, EC 4.6.1.17). Catalysed by cyclic pyranopterin monophosphate synthase: moaC (NI17_022565).
Step 3: Precursor Z => Molybdopterin. Precursor Z + 2 Thiocarboxy-[sulfur-carrier protein] <=> Molybdopterin + 2 Sulfur-carrier protein (R09395, EC 2.8.1.12). Catalysed by molybdopterin synthase catalytic subunit: NI17_023440.
Step 4: Molybdopterin => Adenylated molybdopterin. Reaction R09726. No gene is listed for this step.
Step 5: Adenylated molybdopterin => Molybdoenzyme molybdenum cofactor. Adenylated molybdopterin + Molybdate <=> Molybdoenzyme molybdenum cofactor + AMP + H2O (R09735, EC 2.10.1.1). Catalysed by molybdopterin molybdotransferase: NI17_022560, NI17_013010.

## Further reactions
* GTP => 2,5-Diamino-6-(5-phospho-D-ribosylamino)pyrimidin-4(3H)-one. GTP + 4 H2O <=> Formate + 2,5-Diamino-6-(5-phospho-D-ribosylamino)pyrimidin-4(3H)-one + 2 Orthophosphate (R00425, EC 3.5.4.25). Catalysed by 3,4-dihydroxy 2-butanone 4-phosphate synthase / GTP cyclohydrolase II: NI17_002805.
* 7,8-Dihydroneopterin 3'-triphosphate => 6-Pyruvoyltetrahydropterin. 7,8-Dihydroneopterin 3'-triphosphate <=> 6-Pyruvoyltetrahydropterin + Triphosphate (R04286, EC 4.2.3.12). Catalysed by 6-pyruvoyltetrahydropterin/6-carboxytetrahydropterin synthase: queD.
* 7,8-Dihydroneopterin => 7,8-Dihydroxanthopterin. 7,8-Dihydroneopterin + Oxygen <=> 7,8-Dihydroxanthopterin + Formate + Glycolaldehyde (R11037, EC 1.13.11.81). Catalysed by 7,8-dihydroneopterin aldolase/epimerase/oxygenase: folB.
* 7,8-Dihydroneopterin <=> 7,8-Dihydromonapterin (R11073, EC 5.1.99.8). Catalysed by 7,8-dihydroneopterin aldolase/epimerase/oxygenase: folB.
* Tetrahydrofolate <=> THF-L-glutamate. ATP + Tetrahydrofolate + L-Glutamate <=> ADP + Orthophosphate + THF-L-glutamate (R00942, EC 6.3.2.17). Catalysed by dihydrofolate synthase / folylpolyglutamate synthase: NI17_013585.
* 4a-Hydroxytetrahydrobiopterin => Dihydrobiopterin. 4a-Hydroxytetrahydrobiopterin <=> Dihydrobiopterin + H2O (R04734, EC 4.2.1.96). Catalysed by 4a-hydroxytetrahydrobiopterin dehydratase: NI17_007660, NI17_007875.
* Chorismate => 4-Amino-4-deoxychorismate. Chorismate + L-Glutamine <=> 4-Amino-4-deoxychorismate + L-Glutamate (R01716, EC 2.6.1.85). Catalysed by para-aminobenzoate synthetase: pabB (NI17_019200), NI17_007025.
* THF-polyglutamate <=> THF-polyglutamate. ATP + THF-polyglutamate(n) + L-Glutamate <=> ADP + Orthophosphate + THF-polyglutamate(n+1) (R04241, EC 6.3.2.17). Catalysed by dihydrofolate synthase / folylpolyglutamate synthase: NI17_013585.
